G beta:gamma signalling through BTK

Organism: Canis familiaris
Source: Reactome R-CFA-8964315

Inferred computationally, by protein orthology, from the curated human pathway; names of forms and residue numbers follow that pathway's proteins.

PMID: 7567982, 11698416

Parent pathway: G-protein beta:gamma signalling

Steps in order:

Step 1: G beta-gamma complex and PIP3 recruit BTK to membrane
Inputs: PIP3 [plasma membrane] + BTK [cytosol] + G-protein beta-gamma complex [plasma membrane]
Outputs: PIP3:BTK:G-protein beta-gamma complex [plasma membrane]
Where:
  PIP3 = 1-phosphatidyl-1D-myo-inositol 3,4,5-trisphosphate(7-)
  G-protein beta-gamma complex = complex of G-protein gamma subunit, GNB
  G-protein gamma subunit = any of GNG2, GNG3, GNG4, A0A8I3RYN2, GNG8, GNGT2, LOC119877015, GNG11, GNG13, GNGT1
  GNB = any of GNB1, GNB2, GNB3, GNB4, GNB5
  PIP3:BTK:G-protein beta-gamma complex = complex of PIP3, BTK, G-protein beta-gamma complex
PMID: 7567982, 11698416
Follows, from another pathway: Dissociation of the P2Y purinoceptor 12:Gi complex (in ADP signalling through P2Y purinoceptor 12); Dissociation of the P2Y purinoceptor 1:Gq complex (in ADP signalling through P2Y purinoceptor 1); Thrombin-activated PARs:Gq (active) dissociate (in Thrombin signalling through proteinase activated receptors (PARs)); Thrombin-activated PARs:G12/13 (active) dissociate (in Thrombin signalling through proteinase activated receptors (PARs)); The Ligand:GPCR:Gi complex dissociates (in G alpha (i) signalling events); The Ligand:GPCR:Gz complex dissociates (in G alpha (z) signalling events); The Ligand:GPCR:Gq complex dissociates (in G alpha (q) signalling events); The Ligand:GPCR:G12/13 complex dissociates (in G alpha (12/13) signalling events); G-protein subunits dissociate from WNT:FZD complex (in Ca2+ pathway)
Followed by: step 2

Step 2: BTK in PIP3:BTK:G beta-gamma complex is activated
Inputs: PIP3:BTK:G-protein beta-gamma complex
Outputs: PIP3:BTK:G-protein beta-gamma complex
Compartment: plasma membrane
PMID: 11742120, 7567982, 11698416
Followed by: step 3

Step 3: PIP3:BTK:G beta-gamma complex dissociates to Active BTK, PIP3 and G beta-gamma complex
Inputs: PIP3:BTK:G-protein beta-gamma complex [plasma membrane]
Outputs: PIP3 [plasma membrane] + BTK [cytosol] + G-protein beta-gamma complex [plasma membrane]
PMID: 7567982, 11698416

Participating genes (16): A0A8I3RYN2, BTK, GNB1, GNB2, GNB3, GNB4, GNB5, GNG11, GNG13, GNG2, GNG3, GNG4, GNG8, GNGT1, GNGT2, LOC119877015